Organism: Zobellella denitrificans. Proteins placed by automatic annotation (unreviewed entries).

Sub-pathway: UDP from UMP (UMPK route)
Step 1 of 1: UMP kinase (EC 2.7.4.22). Genes: pyrH (AN401_12860, A0A231MWA2)
  UMP + ATP = UDP + ADP [RHEA:24400]

Sub-pathway: CTP from UDP
Step 2 of 2: CTP synthase (glutamine hydrolyzing) (EC 6.3.4.2). Genes: pyrG (AN401_15710, A0A231MWZ8)
  UTP + L-glutamine + ATP + H2O = CTP + L-glutamate + ADP + phosphate + 2 H(+) [RHEA:26426]
  L-glutamine + H2O = L-glutamate + NH4(+) [RHEA:15889]
  UTP + NH4(+) + ATP = CTP + ADP + phosphate + 2 H(+) [RHEA:16597]

Pathway: CTP biosynthesis via de novo pathway (pyrimidine metabolism) in Zobellella denitrificans.
